L-leucine biosynthesis in Roseofilum reptotaenium AO1-A

Class: Amino-acid biosynthesis. Proteins placed by automatic annotation (unreviewed entries).

Sub-pathway: L-leucine from 3-methyl-2-oxobutanoate
Step 1 of 4: 2-isopropylmalate synthase (EC 2.3.3.13). Genes: leuA (BI308_06695, A0A1L9QUP3)
  3-methyl-2-oxobutanoate + acetyl-CoA + H2O = (2S)-2-isopropylmalate + CoA + H(+) [RHEA:21524]
Step 2 of 4: 3-isopropylmalate dehydratase (EC 4.2.1.33). Genes: leuC (BI308_18495, A0A1L9QN07), BI308_15675 (A0A1L9QPI3)
  (2R,3S)-3-isopropylmalate = (2S)-2-isopropylmalate [RHEA:32287]
Step 3 of 4: 3-isopropylmalate dehydrogenase (EC 1.1.1.85). Genes: leuB (BI308_15270, A0A1L9QPY4)
  (2R,3S)-3-isopropylmalate + NAD(+) = 4-methyl-2-oxopentanoate + CO2 + NADH [RHEA:32271]
